A KEGG organism pathway
Organism: Marinomonas foliarum (Prokaryotes > Bacteria > other Gammaproteobacteria > Marinomonas)
Projected from a reference pathway through KEGG orthologs, so not all of it need apply to this organism.

Reaction sequence 1:
1) Pyruvate => (S)-2-Acetolactate. (S)-2-Acetolactate + CO2 <=> 2 Pyruvate (R00226, EC 2.2.1.6). Catalysed by acetolactate synthase I/II/III large subunit: JSY38_04395; acetolactate synthase I/III small subunit: ilvN (JSY38_04390).
2) (S)-2-Acetolactate <=> 3-Hydroxy-3-methyl-2-oxobutanoic acid (R05071, EC 1.1.1.86). Catalysed by ketol-acid reductoisomerase: ilvC (JSY38_12480).
3) 3-Hydroxy-3-methyl-2-oxobutanoic acid <=> (R)-2,3-Dihydroxy-3-methylbutanoate. (R)-2,3-Dihydroxy-3-methylbutanoate + NADP+ <=> 3-Hydroxy-3-methyl-2-oxobutanoic acid + NADPH + H+ (R04440, EC 1.1.1.86). Catalysed by ketol-acid reductoisomerase: ilvC.
Alternative to steps 2-3: (S)-2-Acetolactate => (R)-2,3-Dihydroxy-3-methylbutanoate. (R)-2,3-Dihydroxy-3-methylbutanoate + NADP+ <=> (S)-2-Acetolactate + NADPH + H+ (R04439, EC 1.1.1.86). Catalysed by ketol-acid reductoisomerase: ilvC.
4) (R)-2,3-Dihydroxy-3-methylbutanoate => 3-Methyl-2-oxobutanoic acid. (R)-2,3-Dihydroxy-3-methylbutanoate <=> 3-Methyl-2-oxobutanoic acid + H2O (R04441, EC 4.2.1.9). Catalysed by dihydroxy-acid dehydratase: ilvD (JSY38_05945).
5) 3-Methyl-2-oxobutanoic acid => L-Valine. L-Valine + 2-Oxoglutarate <=> 3-Methyl-2-oxobutanoic acid + L-Glutamate (R01214, EC 2.6.1.42). Catalysed by branched-chain amino acid aminotransferase: JSY38_03330.
6) New starting compound: 2-Oxobutanoate => (S)-2-Aceto-2-hydroxybutanoate. Pyruvate + 2-Oxobutanoate <=> (S)-2-Aceto-2-hydroxybutanoate + CO2 (R08648, EC 2.2.1.6). Catalysed by acetolactate synthase I/II/III large subunit: JSY38_04395; acetolactate synthase I/III small subunit: ilvN.
7) (S)-2-Aceto-2-hydroxybutanoate <=> (R)-3-Hydroxy-3-methyl-2-oxopentanoate (R05069, EC 1.1.1.86). Catalysed by ketol-acid reductoisomerase: ilvC.
8) (R)-3-Hydroxy-3-methyl-2-oxopentanoate <=> (R)-2,3-Dihydroxy-3-methylpentanoate. (R)-2,3-Dihydroxy-3-methylpentanoate + NADP+ <=> (R)-3-Hydroxy-3-methyl-2-oxopentanoate + NADPH + H+ (R05068, EC 1.1.1.86). Catalysed by ketol-acid reductoisomerase: ilvC.
9) (R)-2,3-Dihydroxy-3-methylpentanoate => (S)-3-Methyl-2-oxopentanoic acid. (R)-2,3-Dihydroxy-3-methylpentanoate <=> (S)-3-Methyl-2-oxopentanoic acid + H2O (R05070, EC 4.2.1.9). Catalysed by dihydroxy-acid dehydratase: ilvD.
10) (S)-3-Methyl-2-oxopentanoic acid => L-Isoleucine. L-Isoleucine + 2-Oxoglutarate <=> (S)-3-Methyl-2-oxopentanoic acid + L-Glutamate (R02199, EC 2.6.1.42). Catalysed by branched-chain amino acid aminotransferase: JSY38_03330.

Reaction sequence 2:
1) 3-Methyl-2-oxobutanoic acid + Acetyl-CoA => alpha-Isopropylmalate. alpha-Isopropylmalate + CoA <=> Acetyl-CoA + 3-Methyl-2-oxobutanoic acid + H2O (R01213, EC 2.3.3.13). Catalysed by 2-isopropylmalate synthase: leuA (JSY38_18060).
2) alpha-Isopropylmalate <=> (2R,3S)-3-Isopropylmalate. alpha-Isopropylmalate <=> 2-Isopropylmaleate + H2O (R03968, EC 4.2.1.33). Catalysed by 3-isopropylmalate/(R)-2-methylmalate dehydratase large subunit: leuC (JSY38_18345); 3-isopropylmalate/(R)-2-methylmalate dehydratase small subunit: leuD (JSY38_18350). Then: (2R,3S)-3-Isopropylmalate <=> 2-Isopropylmaleate + H2O (R04001, EC 4.2.1.33). Catalysed by 3-isopropylmalate/(R)-2-methylmalate dehydratase large subunit: leuC; 3-isopropylmalate/(R)-2-methylmalate dehydratase small subunit: leuD.
3) (2R,3S)-3-Isopropylmalate => 4-Methyl-2-oxopentanoate. (2R,3S)-3-Isopropylmalate + NAD+ <=> (2S)-2-Isopropyl-3-oxosuccinate + NADH + H+ (R04426, EC 1.1.1.85). Catalysed by 3-isopropylmalate dehydrogenase: leuB (JSY38_18355). Then: 4-Methyl-2-oxopentanoate + CO2 <=> (2S)-2-Isopropyl-3-oxosuccinate (R01652). Non-enzymatic.

Reaction sequence 3 (genes listed for only part of it):
1) Pyruvate => (R)-2-Methylmalate. Reaction R07399. No gene is listed for this step.
2) (R)-2-Methylmalate => 2-Methylmaleate. (R)-2-Methylmalate <=> 2-Methylmaleate + H2O (R03896, EC 4.2.1.35). Catalysed by 3-isopropylmalate/(R)-2-methylmalate dehydratase large subunit: leuC; 3-isopropylmalate/(R)-2-methylmalate dehydratase small subunit: leuD.
3) 2-Methylmaleate => D-erythro-3-Methylmalate. 2-Methylmaleate + H2O <=> D-erythro-3-Methylmalate (R03898, EC 4.2.1.35). Catalysed by 3-isopropylmalate/(R)-2-methylmalate dehydratase large subunit: leuC; 3-isopropylmalate/(R)-2-methylmalate dehydratase small subunit: leuD.
4) D-erythro-3-Methylmalate => 2-Oxobutanoate. 2-Oxobutanoate + CO2 + NADH + H+ <=> D-erythro-3-Methylmalate + NAD+ (R00994, EC 1.1.1.85). Catalysed by 3-isopropylmalate dehydrogenase: leuB.

Further reactions:
L-Threonine => 2-Oxobutanoate. L-Threonine <=> 2-Oxobutanoate + Ammonia (R00996, EC 4.3.1.19). Catalysed by threonine dehydratase: ilvA (JSY38_08000).
3-Methyl-2-oxobutanoic acid <=> L-Valine. L-Valine + Pyruvate <=> 3-Methyl-2-oxobutanoic acid + L-Alanine (R01215, EC 2.6.1.66). Catalysed by alanine-synthesizing transaminase: JSY38_00950.
L-Leucine <=> 4-Methyl-2-oxopentanoate. L-Leucine + 2-Oxoglutarate <=> 4-Methyl-2-oxopentanoate + L-Glutamate (R01090, EC 2.6.1.42). Catalysed by branched-chain amino acid aminotransferase: JSY38_03330.

Name of this pathway: Valine, leucine and isoleucine biosynthesis - Marinomonas foliarum
KEGG pathway mfoi00290
Class: Metabolism > Amino acid metabolism

Modules complete in this genome:
Valine/isoleucine biosynthesis, pyruvate => valine / 2-oxobutanoate => isoleucine (M00019)
Isoleucine biosynthesis, threonine => 2-oxobutanoate => isoleucine (M00570)
Leucine biosynthesis, 2-oxoisovalerate => 2-oxoisocaproate (M00432)
